Base excision repair - Drepanopeziza brunnea
KEGG pathway mbe03410
Organism: Drepanopeziza brunnea (Eukaryotes > Fungi > Ascomycetes > Leotiomycetes)
Derived from the reference map by orthology, which does not show that the pathway is active here.
Class: Genetic Information Processing > Replication and repair

Genes:
MBM_05093: HhH-GPD superfamily base excision DNA repair protein [K01247; EC 3.2.2.21]
MBM_04038: DNA polymerase epsilon [K02324; EC 2.7.7.7]
MBM_07977: DNA polymerase alpha/epsilon subunit B [K02325; EC 2.7.7.7]
MBM_05853: CBF/NF-Y family transcription factor [K02326; EC 2.7.7.7]
MBM_06338: DNA polymerase family B [K02327; EC 2.7.7.7]
MBM_07772: DNA polymerase alpha/epsilon subunit B [K02328]
MBM_01892: DNA polymerase family A [K02332; EC 2.7.7.7]
MBM_00797: hypothetical protein [K03504]
MBM_07400: DNA polymerase delta [K03505]
MBM_00842: Histone-like transcription factor and archaeal histone family protein [K03506; EC 2.7.7.7]
MBM_03874: uracil-DNA glycosylase [K03648; EC 3.2.2.27]
MBM_01416: N-glycosylase/DNA lyase [K03660; EC 3.2.2.-, 4.2.99.18]
MBM_02975: DNA-repair protein rad2 [K04799; EC 3.1.-.-]
MBM_02591: proliferating cell nuclear antigen [K04802]
MBM_08017: polynucleotide kinase 3 phosphatase [K08073; EC 3.1.3.32, 2.7.1.78]
MBM_04476: putative DNA ligase (Polydeoxyribonucleotide synthase) [K10747; EC 6.5.1.1, 6.5.1.6, 6.5.1.7]
MBM_04569: hypothetical protein [K10754]
MBM_02505: activator 1 41 kDa subunit [K10755]
MBM_07105: replication factor C [K10755]
MBM_05471: activator 1 subunit 3 [K10756]
MBM_09041: clamp-loader complex subunit E [K10756]
MBM_01289: apurinic endonuclease [K10771; EC 3.1.11.2]
MBM_00473: HhH-GPD superfamily base excision DNA repair protein [K10773; EC 3.2.2.-, 4.2.99.18]
MBM_03692: poly polymerase 2 ADP-ribosyltransferase 2 [K10798, K28005; EC 2.4.2.-, 2.4.2.30]
MBM_02879: tyrosyl-DNA phosphodiesterase [K10862; EC 3.1.4.-]
MBM_01023: HIT domain-containing protein [K10863; EC 3.6.1.70, 3.6.1.71, 3.6.1.72]
MBM_03404: uracil DNA glycosylase superfamily protein [K20813; EC 3.2.2.29]
